Organism: Niastella vici. Proteins placed by automatic annotation (unreviewed entries).

Sub-pathway: glycine from L-threonine
Step 2 of 2: glycine C-acetyltransferase (EC 2.3.1.29). Genes: kbl (A3860_01025, A0A1V9G8R5)
  glycine + acetyl-CoA = (2S)-2-amino-3-oxobutanoate + CoA [RHEA:20736]

Pathway: L-threonine degradation via oxydo-reductase pathway (amino-acid degradation) in Niastella vici.
